# Coenzyme metabolism > prenylquinone biosynthesis > solanesyl diphosphate synthase activities > trans-long-chain prenyl diphosphate synthase (PPPS)

Organism: Hordeum vulgare
Source: MapMan bin assignment (PLAZA 5.0)

Genes assigned to this bin (1):
- Horvu_MOREX_7H01G629500

Identifier: 7.8.2.2
Parent bin: Coenzyme metabolism > prenylquinone biosynthesis > solanesyl diphosphate synthase activities
